NAD(+) biosynthesis in Nicator chloris

Class: Cofactor biosynthesis. Proteins placed by automatic annotation (unreviewed entries).

Sub-pathway: nicotinate D-ribonucleotide from nicotinate
Step 1 of 1: nicotinate phosphoribosyltransferase (EC 6.3.4.21). Genes: Naprt (NICCHL_R00015, A0A852HFB8)
  5-phospho-alpha-D-ribose 1-diphosphate + nicotinate + ATP + H2O = nicotinate beta-D-ribonucleotide + ADP + phosphate + diphosphate [RHEA:36163]

Sub-pathway: deamido-NAD(+) from nicotinate D-ribonucleotide
Step 1 of 1: nicotinate-nucleotide adenylyltransferase (EC 2.7.7.18); nicotinamide-nucleotide adenylyltransferase (EC 2.7.7.1). Genes: Nmnat2 (NICCHL_R11502, A0A852HIC1), Nmnat1 (NICCHL_R07357, A0A852HMW6)
  nicotinate beta-D-ribonucleotide + ATP + H(+) = deamido-NAD(+) + diphosphate [RHEA:22860]
  beta-nicotinamide D-ribonucleotide + ATP + H(+) = diphosphate + NAD(+) [RHEA:21360]

Not placed at a step:
Other members. Genes: Qprt (NICCHL_R12499, A0A852HLA0), Nadsyn1 (NICCHL_R04065, A0A852HPD9)
